Carbohydrate metabolism > starch metabolism > degradation > hydrolysis and phosphorolysis > amylase activities > beta amylase
Avicennia marina, MapMan bin assignment (PLAZA 5.0)

Identifier: 3.2.3.3.1.2
Parent bin: Carbohydrate metabolism > starch metabolism > degradation > hydrolysis and phosphorolysis > amylase activities

Genes assigned to this bin (4):
MSTRG.4192, MSTRG.10053, MSTRG.3954, MSTRG.14842
